A KEGG organism pathway
Organism: Sinomonas cyclohexanicum (Prokaryotes > Bacteria > Actinomycetota > Sinomonas)
The steps and any description are KEGG's general ones. This genome's genes are matched to them by orthology.

Reaction sequence 1 (genes listed for only part of it)
Step 1: Chorismate <=> Isochorismate (R01717, EC 5.4.4.2). Catalysed by isochorismate synthase: SCMU_31480.
Step 2: Isochorismate => 2-Succinyl-5-enolpyruvyl-6-hydroxy-3-cyclohexene-1-carboxylate. Isochorismate + 2-Oxoglutarate <=> 2-Succinyl-5-enolpyruvyl-6-hydroxy-3-cyclohexene-1-carboxylate + CO2 (R08165, EC 2.2.1.9). Catalysed by 2-succinyl-5-enolpyruvyl-6-hydroxy-3-cyclohexene-1-carboxylate synthase: menD (SCMU_31520).
Step 3: 2-Succinyl-5-enolpyruvyl-6-hydroxy-3-cyclohexene-1-carboxylate => (1R,6R)-6-Hydroxy-2-succinylcyclohexa-2,4-diene-1-carboxylate. Reaction R08166. No gene is listed for this step.
Step 4: (1R,6R)-6-Hydroxy-2-succinylcyclohexa-2,4-diene-1-carboxylate => 2-Succinylbenzoate. 2-Succinylbenzoate + H2O <=> (1R,6R)-6-Hydroxy-2-succinylcyclohexa-2,4-diene-1-carboxylate (R04031, EC 4.2.1.113). Catalysed by o-succinylbenzoate synthase: menC (SCMU_31540).
Step 5: 2-Succinylbenzoate => 2-Succinylbenzoyl-CoA. ATP + 2-Succinylbenzoate + CoA <=> AMP + Diphosphate + 2-Succinylbenzoyl-CoA (R04030, EC 6.2.1.26). Catalysed by o-succinylbenzoate---CoA ligase: menE (SCMU_32360).
Step 6: 2-Succinylbenzoyl-CoA <=> 1,4-Dihydroxy-2-naphthoyl-CoA. 2-Succinylbenzoyl-CoA <=> 1,4-Dihydroxy-2-naphthoyl-CoA + H2O (R07263, EC 4.1.3.36). Catalysed by naphthoate synthase: menB (SCMU_32350).
Step 7: 1,4-Dihydroxy-2-naphthoyl-CoA => 1,4-Dihydroxy-2-naphthoate. Reaction R07262. No gene is listed for this step.
Step 8: 1,4-Dihydroxy-2-naphthoate + all-trans-Polyprenyl diphosphate => Demethylmenaquinol. all-trans-Polyprenyl diphosphate + 1,4-Dihydroxy-2-naphthoate <=> Demethylmenaquinol + Diphosphate + CO2 (R10757, EC 2.5.1.74). Catalysed by 1,4-dihydroxy-2-naphthoate polyprenyltransferase: menA (SCMU_32370).
Step 9: Demethylmenaquinol => Menaquinol. Demethylmenaquinol + S-Adenosyl-L-methionine <=> Menaquinol + S-Adenosyl-L-homocysteine (R09736, EC 2.1.1.163). Catalysed by demethylmenaquinone methyltransferase / 2-methoxy-6-polyprenyl-1,4-benzoquinol methylase: menG (SCMU_31460).

Further reactions
2-Methoxy-6-all-trans-polyprenyl-1,4-benzoquinol => 5-Methoxy-2-methyl-3-(all-trans-polyprenyl)benzene-1,4-diol. S-Adenosyl-L-methionine + 2-Methoxy-6-all-trans-polyprenyl-1,4-benzoquinol <=> S-Adenosyl-L-homocysteine + 5-Methoxy-2-methyl-3-(all-trans-polyprenyl)benzene-1,4-diol (R09737, EC 2.1.1.201). Catalysed by demethylmenaquinone methyltransferase / 2-methoxy-6-polyprenyl-1,4-benzoquinol methylase: menG.
Phylloquinone => Phylloquinol. Phylloquinone + NADH + H+ <=> Phylloquinol + NAD+ (R03816, EC 1.6.5.2). Catalysed by NAD(P)H dehydrogenase (quinone): SCMU_35090.
Menaquinone => Menaquinol. Menaquinone + H+ + NADH <=> Menaquinol + NAD+ (R02964, EC 1.6.5.2). Catalysed by NAD(P)H dehydrogenase (quinone): SCMU_35090.
2-Polyprenyl-6-methoxy-1,4-benzoquinone + S-Adenosyl-L-methionine <=> 2-Polyprenyl-3-methyl-6-methoxy-1,4-benzoquinone + S-Adenosyl-L-homocysteine (R08774). Catalysed by demethylmenaquinone methyltransferase / 2-methoxy-6-polyprenyl-1,4-benzoquinol methylase: menG.

Name of this pathway: Ubiquinone and other terpenoid-quinone biosynthesis - Sinomonas cyclohexanicum
KEGG pathway ccyc00130
Class: Metabolism > Metabolism of cofactors and vitamins
